Oxidative Phosphorylation in Spongiibacter marinus DSM 19753
Subsystem of EMBL GEMs Spongiibacter marinus DSM 19753, a genome-scale metabolic model of Spongiibacter marinus DSM 19753. It holds 22 reactions and 39 genes.
The model file names no subsystems; reactions are grouped by the subsystem or pathway that their identifiers have in BiGG, VMH, KEGG or MetaCyc, so a group may be only a fragment of its pathway.

1. ATP synthase (four protons for one ATP) (periplasm), EC 3.6.3.14
   ADP [cytosol] + Phosphate [cytosol] + 4 H+ [periplasm] => ATP [cytosol] + 3 H+ [cytosol] + H2O [cytosol]
   Genes: WP_022958922.1 and WP_027873452.1 and WP_027873453.1 and WP_027873454.1 and WP_027873455.1 and WP_027873456.1 and WP_027873457.1 and WP_027873458.1

2. Cytochrome oxidase bd (ubiquinol-8: 2 protons) (periplasm)
   2 H+ [cytosol] + 0.5 O2 [cytosol] + Ubiquinol-8 [cytosol] => H2O [cytosol] + Ubiquinone-8 [cytosol] + 2 H+ [periplasm]
   Genes: WP_027874848.1 and WP_027874849.1

3. Cytochrome oxidase bo3 (ubiquinol-8: 4 protons) (periplasm)
   4 H+ [cytosol] + 0.5 O2 [cytosol] + Ubiquinol-8 [cytosol] => H2O [cytosol] + Ubiquinone-8 [cytosol] + 4 H+ [periplasm]
   Genes: WP_027873096.1 and WP_027873098.1 and WP_027874628.1 and WP_051170975.1

4. Formate dehydrogenase (quinone-8: 2 protons), EC 1.2.2.1
   Formate [cytosol] + 3 H+ [cytosol] + Ubiquinone-8 [cytosol] => CO2 [cytosol] + Ubiquinol-8 [cytosol] + 2 H+ [extracellular space]
   Genes: WP_027874425.1

5. Glycerol-3-phosphate dehydrogenase (ubiquinone-8)
   Glycerol 3-phosphate + Ubiquinone-8 => Dihydroxyacetone phosphate + Ubiquinol-8  (cytosol)
   Genes: WP_084497920.1

6. Glycerol-3-phosphate dehydrogenase (menaquinone-8)
   Glycerol 3-phosphate + Menaquinone 8 => Dihydroxyacetone phosphate + Menaquinol 8  (cytosol)
   Genes: WP_084497920.1

7. NADH dehydrogenase (menaquinone-8 & 0 protons)
   H+ + Menaquinone 8 + NADH => Menaquinol 8 + NAD+  (cytosol)
   Genes: WP_027873006.1 or WP_027873661.1

8. NADH dehydrogenase (ubiquinone-8 )
   H+ + NADH + Ubiquinone-8 => NAD+ + Ubiquinol-8  (cytosol)
   Genes: WP_027873661.1

9. NADPH Quinone Reductase (Ubiquinone-8)
   H+ + NADPH + Ubiquinone-8 => NADP+ + Ubiquinol-8  (cytosol)
   Genes: WP_027872846.1

10. NADPH Quinone Reductase (Menaquinone-8)
   H+ + Menaquinone 8 + NADPH => Menaquinol 8 + NADP+  (cytosol)
   Genes: WP_027873006.1

11. NAD transhydrogenase, EC 1.6.1.3
   NAD+ + NADPH => NADH + NADP+  (cytosol)
   Genes: WP_084497952.1 or (WP_027872857.1 and WP_027872859.1) or (WP_027872857.1 and WP_027872858.1 and WP_027872859.1)

12. Nitrite Reductase (NADH), EC 1.7.1.4
   5 H+ + 3 NADH + Nitrite => 2 H2O + 3 NAD+ + Ammonium  (cytosol)
   Genes: WP_027873976.1 and WP_027873977.1

13. QRr
   H+ + NADPH + Ubiquinone => NADP+ + Ubiquinol  (cytosol)
   Genes: WP_027874804.1

14. Succinate dehydrogenase (irreversible)
   Ubiquinone-8 + Succinate => Fumarate + Ubiquinol-8  (cytosol)
   Genes: WP_027873850.1 and WP_027873851.1 and WP_027873853.1 and WP_036256246.1

15. NAD(P) transhydrogenase, EC 1.6.1.1
   NADH [cytosol] + NADP+ [cytosol] + 2 H+ [extracellular space] => 2 H+ [cytosol] + NAD+ [cytosol] + NADPH [cytosol]
   Genes: WP_027872857.1 and WP_027872859.1

16. NAD(P) transhydrogenase (periplasm), EC 1.6.1.1
   NADH [cytosol] + NADP+ [cytosol] + 2 H+ [periplasm] => 2 H+ [cytosol] + NAD+ [cytosol] + NADPH [cytosol]
   Genes: WP_027872857.1 and WP_027872859.1

17. Thioredoxin reductase (NADPH), EC 1.8.1.9
   H+ + NADPH + Oxidized thioredoxin => NADP+ + Reduced thioredoxin  (cytosol)
   Genes: WP_027872501.1 or WP_027873008.1 or WP_027873321.1 or WP_084498019.1 or (WP_027872501.1 and WP_027873332.1) or (WP_027872501.1 and WP_084498019.1)

18. CYO1a
   2 H+ [cytosol] + 2 Ferricytochrome c [cytosol] + Ubiquinol [cytosol] => 2 H+ [extracellular space] + 2 Ferrocytochrome c C42H53FeN8O6S2 [cytosol] + Ubiquinone [cytosol]

19. CYO1b
   0.5 O2 + 2 Ferrocytochrome c C42H53FeN8O6S2 => H2O + 2 Ferricytochrome c  (cytosol)
   Genes: WP_027873387.1 and WP_027873388.1 and WP_027873389.1 and WP_027873390.1

20. Glycerol-3-phosphate dehydrogenase (demethylmenaquinone-8), EC 1.1.99.5
   2-Demethylmenaquinone 8 + Glycerol 3-phosphate => 2-Demethylmenaquinol 8 + Dihydroxyacetone phosphate  (cytosol)
   Genes: WP_084497920.1

21. Tetrathionate Dehydrogenase Demethylmenaquinol 8 periplasm
   2-Demethylmenaquinol 8 [cytosol] + Tetrathionate [periplasm] => 2-Demethylmenaquinone 8 [cytosol] + 2 H+ [periplasm] + 2 Thiosulfate [periplasm]

22. NADH dehydrogenase (demethylmenaquinone-8 & 0 protons)
   2-Demethylmenaquinone 8 + H+ + NADH => 2-Demethylmenaquinol 8 + NAD+  (cytosol)
   Genes: WP_027873661.1

Genes: WP_022958922.1, WP_027873452.1, WP_027873453.1, WP_027873454.1, WP_027873455.1, WP_027873456.1, WP_027873457.1, WP_027873458.1, WP_027873387.1, WP_027873388.1, WP_027873389.1, WP_027873390.1, WP_027874848.1, WP_027874849.1, WP_027873096.1, WP_027873098.1, WP_027874628.1, WP_051170975.1, WP_027874425.1, WP_084497920.1, WP_027873006.1, WP_027873661.1, WP_027872846.1, WP_084497952.1, WP_027872857.1, WP_027872859.1, WP_027872858.1, WP_027873976.1, WP_027873977.1, WP_027874804.1, WP_027873850.1, WP_027873851.1, WP_027873853.1, WP_036256246.1, WP_027872501.1, WP_027873008.1, WP_027873321.1, WP_084498019.1, WP_027873332.1